Organism: Candidatus Methylopumilus turicensis MMS-10A-171, genome GCF_000953015.1 (Betaproteobacteria); 6 of 8 orthologous groups of one pathway present.

- CysN, Sulfate adenylyltransferase large subunit (COG2895; EC 2.7.7.4): BN1209_RS03800 (WP_045751026.1, 425 aa)
  sulfate + ATP + H(+) = adenosine 5'-phosphosulfate + diphosphate
- CysC, Adenylylsulfate kinase (COG0529; EC 2.7.1.25): BN1209_RS05855 (WP_082048408.1, 190 aa)
  adenosine 5'-phosphosulfate + ATP = 3'-phosphoadenylyl sulfate + ADP + H(+)
- CysH, Phosphoadenylyl sulfate (PAPS) reductase (COG0175; EC 1.8.4.8): BN1209_RS03805 (WP_045751949.1, 311 aa), BN1209_RS03810 (WP_045751027.1, 255 aa)
  [thioredoxin]-disulfide + sulfite + adenosine 3',5'-bisphosphate + 2 H(+) = [thioredoxin]-dithiol + 3'-phosphoadenylyl sulfate
- CysI, Sulfite reductase beta subunit (hemoprotein) (COG0155; EC 1.8.1.2): BN1209_RS03820 (WP_045751029.1, 556 aa)
  hydrogen sulfide + 3 NADP(+) + 3 H2O = sulfite + 3 NADPH + 4 H(+)
- CysE, Serine acetyltransferase (COG1045; EC 2.3.1.30): BN1209_RS02610 (WP_045750820.1, 248 aa)
  L-serine + acetyl-CoA = O-acetyl-L-serine + CoA
- CysK, Cysteine synthase (COG0031; EC 2.5.1.47): BN1209_RS03255 (WP_045750930.1, 295 aa)
  O-acetyl-L-serine + hydrogen sulfide = L-cysteine + acetate
Not found in this genome: MET3 (COG2046), CysJ (COG0369)

Pathway or system: Cysteine biosynthesis.
